DTTP biosynthesis in Prauserella shujinwangii

Class: Pyrimidine metabolism. Proteins placed by automatic annotation (unreviewed entries).

Member: thymidylate synthase (FAD) (EC 2.1.1.148). Genes: thyX (B0I33_101220, A0A2T0M2V4)
  dUMP + (6R)-5,10-methylene-5,6,7,8-tetrahydrofolate + NADPH + H(+) = dTMP + (6S)-5,6,7,8-tetrahydrofolate + NADP(+) [RHEA:29043]
